One subsystem of Paraburkholderia_fungorum_MAG_03_testmultiplegenomes (TheMEMOLab/SalmonMicrobialGenomeAtlas_SMGA), a genome-scale metabolic model of Paraburkholderia fungorum: 4 reactions and 7 genes.
The model file names no subsystems; reactions are grouped by the subsystem or pathway that their identifiers have in BiGG, VMH, KEGG or MetaCyc, so a group may be only a fragment of its pathway.

- Hydroxymethylglutaryl CoA ⇌ Acetyl-CoA + Acetoacetate in the cytosol. S 3 hydroxy 3 methylglutaryl CoA acetoacetate lyase acetyl CoA forming (EC 4.1.3.4), encoded by Paraburkholderia_fungorum_MAG_03__testmultiplegenomes.RAST.CDS.3923.
- Succinyl-CoA + Acetoacetate ⇌ Acetoacetyl-CoA + Succinate in the cytosol. succinyl CoA acetoacetate CoA transferase (EC 2.8.3.5), encoded by Paraburkholderia_fungorum_MAG_03__testmultiplegenomes.RAST.CDS.1338 or Paraburkholderia_fungorum_MAG_03__testmultiplegenomes.RAST.CDS.1337.
- H+ + Acetoacetate → CO2 + Acetone in the cytosol. Acetoacetate carboxy lyase acetone forming (EC 4.1.1.4), encoded by Paraburkholderia_fungorum_MAG_03__testmultiplegenomes.RAST.CDS.5442.
- NAD+ + (R)-3-Hydroxybutanoate → H+ + NADH + Acetoacetate in the cytosol. 3 Hydroxybutanoate NAD plus oxidoreductase (EC 1.1.1.30), encoded by Paraburkholderia_fungorum_MAG_03__testmultiplegenomes.RAST.CDS.4093 or (Paraburkholderia_fungorum_MAG_03__testmultiplegenomes.RAST.CDS.1334 or Paraburkholderia_fungorum_MAG_03__testmultiplegenomes.RAST.CDS.4579).

Genes: Paraburkholderia_fungorum_MAG_03__testmultiplegenomes.RAST.CDS.1338, Paraburkholderia_fungorum_MAG_03__testmultiplegenomes.RAST.CDS.1337, Paraburkholderia_fungorum_MAG_03__testmultiplegenomes.RAST.CDS.3923, Paraburkholderia_fungorum_MAG_03__testmultiplegenomes.RAST.CDS.4093, Paraburkholderia_fungorum_MAG_03__testmultiplegenomes.RAST.CDS.1334, Paraburkholderia_fungorum_MAG_03__testmultiplegenomes.RAST.CDS.4579, Paraburkholderia_fungorum_MAG_03__testmultiplegenomes.RAST.CDS.5442

Subsystem: Synthesis and degradation of ketone bodies